Acetoin degradation in Nocardia vermiculata

Class: Ketone degradation. Proteins placed by automatic annotation (unreviewed entries).

Other members. Genes: HGA08_24200 (A0A846Y659)
